Ubiquinone biosynthesis in Pseudomonas xionganensis

Class: Cofactor biosynthesis. Proteins placed by automatic annotation (unreviewed entries).

Member: chorismate lyase (EC 4.1.3.40). Genes: ubiC (GJV18_01145, A0A6I4KQG5)
  chorismate = 4-hydroxybenzoate + pyruvate [RHEA:16505]
Member: 4-hydroxybenzoate polyprenyltransferase (EC 2.5.1.39). Genes: ubiA (GJV18_01150, A0A6I4KMM8)
  all-trans-octaprenyl diphosphate + 4-hydroxybenzoate = 4-hydroxy-3-(all-trans-octaprenyl)benzoate + diphosphate [RHEA:27782]
Member: 2-methoxy-6-polyprenyl-1,4-benzoquinol methylase (EC 2.1.1.201); demethylmenaquinone methyltransferase (EC 2.1.1.163). Genes: ubiE (GJV18_04430, A0A6I4KVK6)
  a 2-methoxy-6-(all-trans-polyprenyl)benzene-1,4-diol + S-adenosyl-L-methionine = a 5-methoxy-2-methyl-3-(all-trans-polyprenyl)benzene-1,4-diol + S-adenosyl-L-homocysteine + H(+) [RHEA:28286]
  a 2-demethylmenaquinol + S-adenosyl-L-methionine = a menaquinol + S-adenosyl-L-homocysteine + H(+) [RHEA:42640]
Member: 4-hydroxy-3-polyprenylbenzoate decarboxylase (EC 4.1.1.98). Genes: ubiD (GJV18_00695, A0A6I4KQ74)
  a 4-hydroxy-3-(all-trans-polyprenyl)benzoate + H(+) = a 2-(all-trans-polyprenyl)phenol + CO2 [RHEA:41680]
Member: 3-demethylubiquinol 3-O-methyltransferase (EC 2.1.1.64); 2-polyprenyl-6-hydroxyphenol methylase (EC 2.1.1.222). Genes: ubiG (GJV18_09445, A0A6I4KSJ5)
  a 3-demethylubiquinol + S-adenosyl-L-methionine = a ubiquinol + S-adenosyl-L-homocysteine + H(+) [RHEA:44380]
  a 3-(all-trans-polyprenyl)benzene-1,2-diol + S-adenosyl-L-methionine = a 2-methoxy-6-(all-trans-polyprenyl)phenol + S-adenosyl-L-homocysteine + H(+) [RHEA:31411]
Member: 3-demethoxyubiquinol 3-hydroxylase (EC 1.14.99.60). Genes: coq7 (GJV18_00065, A0A6I4KN51)
  a 5-methoxy-2-methyl-3-(all-trans-polyprenyl)benzene-1,4-diol + AH2 + O2 = a 3-demethylubiquinol + A + H2O [RHEA:50908]
Other members. Genes: ubiH (GJV18_00640, A0A6I4KQ65), ubiJ (GJV18_04425, A0A6I4KQE1), ubiK (GJV18_00910, A0A6I4KQE8), ubiU (GJV18_06735, A0A6I4KQU4), ubiB (GJV18_04420, A0A6I4KR29), ubiV (GJV18_06740, A0A6I4KR52), ubiT (GJV18_06745, A0A6I4KTG7), GJV18_00630 (A0A6I4KTI7)
